# Coenzyme metabolism > thiamine pyrophosphate synthesis > thiamine diphosphokinase

Organism: Chondrus crispus
Source: MapMan bin assignment (Mercator4 X4, Ensembl Plants 39)

Genes assigned to this bin (1):
- CHC_T00001114001 (hypothetical protein)

Identifier: 7.2.3
Parent bin: Coenzyme metabolism > thiamine pyrophosphate synthesis
